Galactose metabolism in Clostridioides difficile 630

Class: Carbohydrate metabolism. Proteins placed by automatic annotation (unreviewed entries).

Member: UDP-glucose 4-epimerase (EC 5.1.3.2). Genes: galE (CD630_27140, Q183E8)
  UDP-alpha-D-glucose = UDP-alpha-D-galactose [RHEA:22168]
Other members. Genes: CD630_13400 (Q18BK5)
